# SSB
Organism: Homo sapiens
Evidence: text mining, prediction, high-throughput screens or automatic expansion of pathway diagrams; not curated as such by hand
Identifier: P05455
Protein name: Lupus La protein

Text-mined or predicted regulation:
1. Transcription factors without a cited paper, each regulates transcription of SSB: CEBPA, CTCF, E2F4, EGR1, ETS1, FOXP1, STAT1, TFAP2C [PAZAR, DoRothEA confidence D]; MYC [RegNetwork, TRED, DoRothEA confidence D]